Organism: Nocardia yunnanensis. Proteins placed by automatic annotation (unreviewed entries).

Member: diacylglycerol O-acyltransferase (EC 2.3.1.20). Genes: D7D52_00565 (A0A386Z4Y6), D7D52_10210 (A0A386Z942), D7D52_07535 (A0A386Z9F4), D7D52_05590 (A0A386ZAA7)
  an acyl-CoA + a 1,2-diacyl-sn-glycerol = a triacyl-sn-glycerol + CoA [RHEA:10868]

Pathway: triacylglycerol biosynthesis (glycerolipid metabolism) in Nocardia yunnanensis.
